Malonyl-CoA biosynthesis in Lacipirellula parvula

Class: Lipid metabolism. Proteins placed by automatic annotation (unreviewed entries).

Sub-pathway: malonyl-CoA from acetyl-CoA
Step 1 of 1: biotin carboxylase (EC 6.3.4.14). Genes: PLANPX_4611 (A0A5K7XNZ7)
  N(6)-biotinyl-L-lysyl-[protein] + hydrogencarbonate + ATP = N(6)-carboxybiotinyl-L-lysyl-[protein] + ADP + phosphate + H(+) [RHEA:13501]
Step 1 of 1: acetyl-CoA carboxytransferase (EC 2.1.3.15). Genes: accD (PLANPX_0300, A0A5K7X205), accA (PLANPX_4567, A0A5K7XEY9)
  N(6)-carboxybiotinyl-L-lysyl-[protein] + acetyl-CoA = N(6)-biotinyl-L-lysyl-[protein] + malonyl-CoA [RHEA:54728]
